Galactose metabolism - Serratia odorifera
KEGG pathway sof00052
Organism: Serratia odorifera (Prokaryotes > Bacteria > Enterobacteria > Serratia)
The steps and any description are KEGG's general ones. This genome's genes are matched to them by orthology.
Class: Metabolism > Carbohydrate metabolism

Galactose degradation, Leloir pathway, galactose => alpha-D-glucose-1P (module M00632, complete in this genome):
1) D-Galactose <=> alpha-D-Galactose (R10619, EC 5.1.3.3). Catalysed by aldose 1-epimerase: galM (NCTC11214_05611).
2) alpha-D-Galactose => alpha-D-Galactose 1-phosphate. ATP + alpha-D-Galactose <=> ADP + alpha-D-Galactose 1-phosphate (R01092, EC 2.7.1.6). Catalysed by galactokinase: galK (NCTC11214_05610).
3) alpha-D-Galactose 1-phosphate + UDP-glucose <=> UDP-alpha-D-galactose + D-Glucose 1-phosphate. UDP-glucose + alpha-D-Galactose 1-phosphate <=> D-Glucose 1-phosphate + UDP-alpha-D-galactose (R00955, EC 2.7.7.12). Catalysed by UDPglucose--hexose-1-phosphate uridylyltransferase: galT (NCTC11214_05609).
4) UDP-alpha-D-galactose <=> UDP-glucose. UDP-glucose <=> UDP-alpha-D-galactose (R00291, EC 5.1.3.2). Catalysed by UDP-glucose 4-epimerase: galE_1 (NCTC11214_05320), galE_2 (NCTC11214_05321).

Galactonate degradation, De Ley-Doudoroff pathway, galactonate => glycerate-3P (module M00552, complete in this genome):
1) D-Galactonate => 2-Dehydro-3-deoxy-D-galactonate. D-Galactonate <=> 2-Dehydro-3-deoxy-D-galactonate + H2O (R03033, EC 4.2.1.6). Catalysed by galactonate dehydratase: dgoD_1 (NCTC11214_01768).
2) 2-Dehydro-3-deoxy-D-galactonate => 2-Dehydro-3-deoxy-6-phospho-D-galactonate. ATP + 2-Dehydro-3-deoxy-D-galactonate <=> ADP + 2-Dehydro-3-deoxy-6-phospho-D-galactonate (R03387, EC 2.7.1.58). Catalysed by 2-dehydro-3-deoxygalactonokinase: NCTC11214_01766, NCTC11214_03644.
3) 2-Dehydro-3-deoxy-6-phospho-D-galactonate => D-Glyceraldehyde 3-phosphate. 2-Dehydro-3-deoxy-6-phospho-D-galactonate <=> Pyruvate + D-Glyceraldehyde 3-phosphate (R01064, EC 4.1.2.21). Catalysed by 2-dehydro-3-deoxyphosphogalactonate aldolase: dgoA_1 (NCTC11214_01767), dgoA_2 (NCTC11214_03645).
4) D-Glyceraldehyde 3-phosphate => 3-Phospho-D-glyceroyl phosphate. D-Glyceraldehyde 3-phosphate + Orthophosphate + NAD+ <=> 3-Phospho-D-glyceroyl phosphate + NADH + H+ (R01061, EC 1.2.1.12). Catalysed by glyceraldehyde 3-phosphate dehydrogenase (phosphorylating): gapA (NCTC11214_04153).
5) 3-Phospho-D-glyceroyl phosphate => 3-Phospho-D-glycerate. ATP + 3-Phospho-D-glycerate <=> ADP + 3-Phospho-D-glyceroyl phosphate (R01512, EC 2.7.2.3). Catalysed by phosphoglycerate kinase: pgk (NCTC11214_02689).

Further reactions:
  D-Tagatose 6-phosphate <=> D-Tagatose 1,6-bisphosphate. D-Tagatose 6-phosphate + ATP <=> D-Tagatose 1,6-bisphosphate + ADP (R03236, EC 2.7.1.11). Catalysed by 6-phosphofructokinase 1: pfkA_1 (NCTC11214_01546), pfkA_2 (NCTC11214_04539).
  D-Tagatose 1,6-bisphosphate <=> Glycerone phosphate + D-Glyceraldehyde 3-phosphate (R01069, EC 4.1.2.40). Catalysed by tagatose 1,6-diphosphate aldolase GatY/KbaY: kbaY_1 (NCTC11214_03577); D-tagatose-1,6-bisphosphate aldolase subunit GatZ/KbaZ: kbaZ (NCTC11214_03579).
  D-Tagatose 6-phosphate <=> D-Tagatose 1,6-bisphosphate. CTP + D-Tagatose 6-phosphate <=> CDP + D-Tagatose 1,6-bisphosphate (R03237, EC 2.7.1.11). Catalysed by 6-phosphofructokinase 1: pfkA_1, pfkA_2.
  D-Tagatose 6-phosphate <=> D-Tagatose 1,6-bisphosphate. UTP + D-Tagatose 6-phosphate <=> UDP + D-Tagatose 1,6-bisphosphate (R03238, EC 2.7.1.11). Catalysed by 6-phosphofructokinase 1: pfkA_1, pfkA_2.
  D-Tagatose 6-phosphate <=> D-Tagatose 1,6-bisphosphate. ITP + D-Tagatose 6-phosphate <=> IDP + D-Tagatose 1,6-bisphosphate (R03239, EC 2.7.1.11). Catalysed by 6-phosphofructokinase 1: pfkA_1, pfkA_2.
  D-Galactose <=> D-Tagatose (R13545, EC 5.3.1.4). Catalysed by L-arabinose isomerase: araA (NCTC11214_04556).
  Lactose => alpha-D-Glucose + D-Galactose. Lactose + H2O <=> alpha-D-Glucose + D-Galactose (R01678, EC 3.2.1.23). Catalysed by beta-galactosidase: lacZ (NCTC11214_03638).
  alpha-D-Glucose <=> alpha-D-Glucose 6-phosphate. ATP + alpha-D-Glucose <=> ADP + alpha-D-Glucose 6-phosphate (R01786, EC 2.7.1.2). Catalysed by glucokinase: glk (NCTC11214_03267).
  Galactan => D-Galactose. Galactan + H2O <=> D-Galactose + Galactan (R01105, EC 3.2.1.23). Catalysed by beta-galactosidase: lacZ; beta-galactosidase: bglY (NCTC11214_05044).
  alpha-D-Galactosyl-(1->3)-1D-myo-inositol <=> D-Galactose + myo-Inositol. alpha-D-Galactosyl-(1->3)-1D-myo-inositol + H2O <=> myo-Inositol + D-Galactose (R01194, EC 3.2.1.22). Catalysed by alpha-galactosidase: melA (NCTC11214_00827); alpha-galactosidase: agaA_1 (NCTC11214_03573).
  Raffinose => Sucrose. Raffinose + H2O <=> D-Galactose + Sucrose (R01103, EC 3.2.1.22). Catalysed by alpha-galactosidase: melA; alpha-galactosidase: agaA_1.
  Sucrose => D-Glucose + D-Fructose. Sucrose + H2O <=> D-Fructose + D-Glucose (R00801, EC 3.2.1.20, 3.2.1.26). Catalysed by alpha-glucosidase: tvaI (NCTC11214_00443), yicI_1 (NCTC11214_03055); beta-fructofuranosidase: scrB (NCTC11214_02439), sacA (NCTC11214_04741).
  Raffinose => Melibiose. Raffinose + H2O <=> Melibiose + D-Fructose (R02410, EC 3.2.1.26). Catalysed by beta-fructofuranosidase: scrB, sacA.
  Melibiose => D-Galactose + D-Glucose. Melibiose + H2O <=> D-Galactose + D-Glucose (R01101, EC 3.2.1.22). Catalysed by alpha-galactosidase: melA; alpha-galactosidase: agaA_1.
  Stachyose => D-Galactose + Raffinose. Stachyose + H2O <=> Raffinose + D-Galactose (R03634, EC 3.2.1.22). Catalysed by alpha-galactosidase: melA; alpha-galactosidase: agaA_1.
  Stachyose => D-Gal alpha 1->6D-Gal alpha 1->6D-Glucose. Stachyose + H2O <=> D-Gal alpha 1->6D-Gal alpha 1->6D-Glucose + D-Fructose (R03635, EC 3.2.1.26). Catalysed by beta-fructofuranosidase: scrB, sacA.
  D-Gal alpha 1->6D-Gal alpha 1->6D-Glucose => Melibiose + D-Galactose. D-Gal alpha 1->6D-Gal alpha 1->6D-Glucose + H2O <=> D-Galactose + Melibiose (R05549, EC 3.2.1.22). Catalysed by alpha-galactosidase: melA; alpha-galactosidase: agaA_1.
  D-Glucose 1-phosphate <=> UDP-glucose. UTP + D-Glucose 1-phosphate <=> Diphosphate + UDP-glucose (R00289, EC 2.7.7.9). Catalysed by UTP--glucose-1-phosphate uridylyltransferase: galU_1 (NCTC11214_04176), galF (NCTC11214_05344), galU_2 (NCTC11214_05345).
  D-Glucose 1-phosphate <=> alpha-D-Glucose 6-phosphate (R00959, EC 5.4.2.2). Catalysed by phosphoglucomutase: pgm (NCTC11214_05683).
  3-beta-D-Galactosyl-sn-glycerol <=> Glycerol + D-Galactose. 3-beta-D-Galactosyl-sn-glycerol + H2O <=> D-Galactose + Glycerol (R01104, EC 3.2.1.22). Catalysed by alpha-galactosidase: melA; alpha-galactosidase: agaA_1.
  Epimelibiose <=> D-Mannose + D-Galactose. Epimelibiose + H2O <=> D-Mannose + D-Galactose (R01329, EC 3.2.1.22). Catalysed by alpha-galactosidase: melA; alpha-galactosidase: agaA_1.
  Melibiitol <=> D-Sorbitol + D-Galactose. Melibiitol + H2O <=> D-Sorbitol + D-Galactose (R02926, EC 3.2.1.22). Catalysed by alpha-galactosidase: melA; alpha-galactosidase: agaA_1.
  D-Galactosamine 6-phosphate => D-Tagatose 6-phosphate. D-Galactosamine 6-phosphate + H2O <=> D-Tagatose 6-phosphate + Ammonia (R08365, EC 3.5.99.-). Catalysed by D-galactosamine 6-phosphate deaminase/isomerase: agaS (NCTC11214_03578).

Modules complete in this genome:
  Galactonate degradation, De Ley-Doudoroff pathway, galactonate => glycerate-3P (M00552)
  Galactose degradation, Leloir pathway, galactose => alpha-D-glucose-1P (M00632)
  UDP-Gal biosynthesis, Gal => UDP-Gal (M00554)
